One subsystem of Vibrio_splendidus_S43_bc38_testmultiplegenomes (TheMEMOLab/SalmonMicrobialGenomeAtlas_SMGA), a genome-scale metabolic model of Vibrio splendidus: 14 reactions and 21 genes.

1. 5-Hydroxyisourate amidohydrolase
   5-Hydroxyisourate + H2O <=> 5-Hydroxy-2-oxo-4-ureido-2,5-dihydro-1H-imidazole-5-carboxylate + H+  (cytosol)
   Genes: Vibrio_splendidus_S43_bc38__testmultiplegenomes.RAST.CDS.4109

2. Adenosine Deaminase, EC 3.5.4.4
   Adenosine + H2O + H+ => Inosine + Ammonium  (cytosol)
   Genes: Vibrio_splendidus_S43_bc38__testmultiplegenomes.RAST.CDS.3585 or Vibrio_splendidus_S43_bc38__testmultiplegenomes.RAST.CDS.4435 or Vibrio_splendidus_S43_bc38__testmultiplegenomes.RAST.CDS.648

3. Purine-Nucleoside Phosphorylase (Inosine), EC 2.4.2.1, 2.4.2.15
   Inosine + phosphate <=> Hypoxanthine + alpha-D-Ribose 1-phosphate  (cytosol)
   Genes: Vibrio_splendidus_S43_bc38__testmultiplegenomes.RAST.CDS.4585 or Vibrio_splendidus_S43_bc38__testmultiplegenomes.RAST.CDS.591

4. Purine-Nucleoside Phosphorylase (Deoxyinosine), EC 2.4.2.1, 2.4.2.4
   Deoxyinosine + phosphate <=> 2-Deoxy-D-ribose 1-phosphate + Hypoxanthine  (cytosol)
   Genes: Vibrio_splendidus_S43_bc38__testmultiplegenomes.RAST.CDS.4585 or Vibrio_splendidus_S43_bc38__testmultiplegenomes.RAST.CDS.591

5. Purine-Nucleoside Phosphorylase (Deoxyadenosine), EC 2.4.2.1
   2-deoxyadenosine + phosphate <=> 2-Deoxy-D-ribose 1-phosphate + Adenine  (cytosol)
   Genes: Vibrio_splendidus_S43_bc38__testmultiplegenomes.RAST.CDS.4585 or Vibrio_splendidus_S43_bc38__testmultiplegenomes.RAST.CDS.591

6. Purine-Nucleoside Phosphorylase (Deoxyguanosine), EC 2.4.2.1, 2.4.2.4
   Deoxyguanosine + phosphate <=> 2-Deoxy-D-ribose 1-phosphate + Guanine  (cytosol)
   Genes: Vibrio_splendidus_S43_bc38__testmultiplegenomes.RAST.CDS.4585 or Vibrio_splendidus_S43_bc38__testmultiplegenomes.RAST.CDS.591

7. Guanine Deaminase, EC 3.5.4.3
   Guanine + H2O + H+ => Ammonium + Xanthine  (cytosol)
   Genes: Vibrio_splendidus_S43_bc38__testmultiplegenomes.RAST.CDS.4092 or Vibrio_splendidus_S43_bc38__testmultiplegenomes.RAST.CDS.4112

8. Xanthine phosphoribosyltransferase, reversible
   Diphosphate + Xanthosine 5-phosphate <=> 5-Phospho-alpha-D-ribose 1-diphosphate + Xanthine  (cytosol)
   Genes: Vibrio_splendidus_S43_bc38__testmultiplegenomes.RAST.CDS.655

9. Xanthine:NAD+ Oxidoreductase
   H2O + NAD+ + Xanthine => H+ + NADH + Urate  (cytosol)
   Genes: Vibrio_splendidus_S43_bc38__testmultiplegenomes.RAST.CDS.4090 and Vibrio_splendidus_S43_bc38__testmultiplegenomes.RAST.CDS.4089 and Vibrio_splendidus_S43_bc38__testmultiplegenomes.RAST.CDS.4089

10. Purine-Nucleoside Phosphorylase (Guanosine), EC 2.4.2.1, 2.4.2.15
   Guanosine + phosphate <=> Guanine + alpha-D-Ribose 1-phosphate  (cytosol)
   Genes: Vibrio_splendidus_S43_bc38__testmultiplegenomes.RAST.CDS.4585 or Vibrio_splendidus_S43_bc38__testmultiplegenomes.RAST.CDS.591

11. Allantoate amidinohydrolase
   allantoate + H2O <=> (-)-Ureidoglycolate + Urea  (cytosol)
   Genes: Vibrio_splendidus_S43_bc38__testmultiplegenomes.RAST.CDS.4106

12. Ap5A hydrolase, EC 3.6.1.61
   P1,P5-Bis(5-adenosyl) pentaphosphate + H2O => ADP + ATP + 2 H+  (cytosol)
   Genes: Vibrio_splendidus_S43_bc38__testmultiplegenomes.RAST.CDS.2884

13. 5-Nucleotidase (IMP), EC 3.1.3.5, 3.1.3.99
   H2O + IMP => Inosine + phosphate  (cytosol)
   Genes: Vibrio_splendidus_S43_bc38__testmultiplegenomes.RAST.CDS.473 or (Vibrio_splendidus_S43_bc38__testmultiplegenomes.RAST.CDS.3472 or Vibrio_splendidus_S43_bc38__testmultiplegenomes.RAST.CDS.2517 or Vibrio_splendidus_S43_bc38__testmultiplegenomes.RAST.CDS.4102 or Vibrio_splendidus_S43_bc38__testmultiplegenomes.RAST.CDS.4627) or (Vibrio_splendidus_S43_bc38__testmultiplegenomes.RAST.CDS.2692 or Vibrio_splendidus_S43_bc38__testmultiplegenomes.RAST.CDS.48)

14. Guanosine 5-Triphosphate Pyrophosphohydrolase
   GTP + H2O => GMP + H+ + Diphosphate  (cytosol)
   Genes: Vibrio_splendidus_S43_bc38__testmultiplegenomes.RAST.CDS.466

Genes: Vibrio_splendidus_S43_bc38__testmultiplegenomes.RAST.CDS.4109, Vibrio_splendidus_S43_bc38__testmultiplegenomes.RAST.CDS.3585, Vibrio_splendidus_S43_bc38__testmultiplegenomes.RAST.CDS.4435, Vibrio_splendidus_S43_bc38__testmultiplegenomes.RAST.CDS.648, Vibrio_splendidus_S43_bc38__testmultiplegenomes.RAST.CDS.4106, Vibrio_splendidus_S43_bc38__testmultiplegenomes.RAST.CDS.2884, Vibrio_splendidus_S43_bc38__testmultiplegenomes.RAST.CDS.4092, Vibrio_splendidus_S43_bc38__testmultiplegenomes.RAST.CDS.4112, Vibrio_splendidus_S43_bc38__testmultiplegenomes.RAST.CDS.473, Vibrio_splendidus_S43_bc38__testmultiplegenomes.RAST.CDS.3472, Vibrio_splendidus_S43_bc38__testmultiplegenomes.RAST.CDS.2517, Vibrio_splendidus_S43_bc38__testmultiplegenomes.RAST.CDS.4102, Vibrio_splendidus_S43_bc38__testmultiplegenomes.RAST.CDS.4627, Vibrio_splendidus_S43_bc38__testmultiplegenomes.RAST.CDS.2692, Vibrio_splendidus_S43_bc38__testmultiplegenomes.RAST.CDS.48, Vibrio_splendidus_S43_bc38__testmultiplegenomes.RAST.CDS.4585, Vibrio_splendidus_S43_bc38__testmultiplegenomes.RAST.CDS.591, Vibrio_splendidus_S43_bc38__testmultiplegenomes.RAST.CDS.655, Vibrio_splendidus_S43_bc38__testmultiplegenomes.RAST.CDS.466, Vibrio_splendidus_S43_bc38__testmultiplegenomes.RAST.CDS.4090, Vibrio_splendidus_S43_bc38__testmultiplegenomes.RAST.CDS.4089

Subsystem: Purine catabolism